Isopentenyl diphosphate biosynthesis via mevalonate pathway in Amazona collaria

Class: Isoprenoid biosynthesis. Proteins placed by automatic annotation (unreviewed entries).

Sub-pathway: isopentenyl diphosphate from (R)-mevalonate
Step 1 of 3: mevalonate kinase (EC 2.7.1.36). Genes: ENSACOG00000008447.1 (A0A8B9FS37)
  (R)-mevalonate + ATP = (R)-5-phosphomevalonate + ADP + H(+) [RHEA:17065]
Step 2 of 3: phosphomevalonate kinase (EC 2.7.4.2). Genes: ENSACOG00000016833.1 (A0A8B9GHI4)
  (R)-5-phosphomevalonate + ATP = (R)-5-diphosphomevalonate + ADP [RHEA:16341]
